Organism: Aliiroseovarius crassostreae S044, genome GCF_025137635.1 (Alphaproteobacteria); 17 of 23 orthologous groups of one pathway present.

- AroG2, 3-deoxy-D-arabino-heptulosonate 7-phosphate (DAHP) synthase (COG3200; EC 2.5.1.54): K3J57_RS06210 (WP_173487455.1, 456 aa)
  D-erythrose 4-phosphate + phosphoenolpyruvate + H2O = 7-phospho-2-dehydro-3-deoxy-D-arabino-heptonate + phosphate
- AroB, 3-dehydroquinate synthetase (COG0337; EC 4.2.3.4): K3J57_RS06280 (WP_259794479.1, 370 aa)
  7-phospho-2-dehydro-3-deoxy-D-arabino-heptonate = 3-dehydroquinate + phosphate
- AroQ, 3-dehydroquinate dehydratase (COG0757; EC 4.2.1.10): K3J57_RS06445 (WP_259794507.1, 146 aa)
  3-dehydroquinate = 3-dehydroshikimate + H2O
- AroE, Shikimate 5-dehydrogenase (COG0169; EC 1.1.1.25): K3J57_RS00095 (WP_259792960.1, 286 aa), K3J57_RS13890 (WP_259785336.1, 278 aa)
  shikimate + NADP(+) = 3-dehydroshikimate + NADPH + H(+)
- AroK, Shikimate kinase (COG0703; EC 2.7.1.71): K3J57_RS06275 (WP_254449814.1, 171 aa)
  shikimate + ATP = 3-phosphoshikimate + ADP + H(+)
- AroA, 5-enolpyruvylshikimate-3-phosphate synthase (COG0128; EC 2.5.1.19): K3J57_RS10970 (WP_259795857.1, 454 aa)
  3-phosphoshikimate + phosphoenolpyruvate = 5-O-(1-carboxyvinyl)-3-phosphoshikimate + phosphate
- AroC, Chorismate synthase (COG0082; EC 4.2.3.5): K3J57_RS14705 (WP_259792844.1, 366 aa)
  5-O-(1-carboxyvinyl)-3-phosphoshikimate = chorismate + phosphate
- PheA, Chorismate mutase (COG1605; EC 5.4.99.5): K3J57_RS03165 (WP_173485378.1, 98 aa)
  chorismate = prephenate
- PheA2, Prephenate dehydratase (COG0077; EC 4.2.1.51): K3J57_RS11615 (WP_055187460.1, 278 aa)
  prephenate + H(+) = 3-phenylpyruvate + CO2 + H2O
- TyrA, Prephenate dehydrogenase (COG0287; EC 1.3.1.12): K3J57_RS10310 (WP_259795714.1, 313 aa)
  prephenate + NAD(+) = 3-(4-hydroxyphenyl)pyruvate + CO2 + NADH
- TrpE, Anthranilate/para-aminobenzoate synthases component I (COG0147): K3J57_RS05270 (WP_173487242.1, 503 aa), K3J57_RS11330 (WP_259797768.1, 357 aa)
- PabA, Anthranilate/para-aminobenzoate synthase component II (glutamine amidotransferase) (COG0512): K3J57_RS04545 (WP_055189224.1, 202 aa)
- TrpD, Anthranilate phosphoribosyltransferase glycosyltransferase domain (COG0547; EC 2.4.2.18): K3J57_RS04540 (WP_259794222.1, 338 aa), K3J57_RS15305 (WP_259797945.1, 360 aa)
  N-(5-phospho-beta-D-ribosyl)anthranilate + diphosphate = 5-phospho-alpha-D-ribose 1-diphosphate + anthranilate
- TrpF, Phosphoribosylanthranilate isomerase (COG0135; EC 5.3.1.24): K3J57_RS10920 (WP_259795851.1, 225 aa), K3J57_RS15415 (WP_259797963.1, 221 aa)
  N-(5-phospho-beta-D-ribosyl)anthranilate = 1-(2-carboxyphenylamino)-1-deoxy-D-ribulose 5-phosphate
- TrpC, Indole-3-glycerol phosphate synthase (COG0134; EC 4.1.1.48): K3J57_RS04530 (WP_259797288.1, 267 aa), K3J57_RS15300 (WP_259797943.1, 251 aa)
  1-(2-carboxyphenylamino)-1-deoxy-D-ribulose 5-phosphate + H(+) = (1S,2R)-1-C-(indol-3-yl)glycerol 3-phosphate + CO2 + H2O
- TrpA, Tryptophan synthase alpha chain (COG0159; EC 4.2.1.20): K3J57_RS10860 (WP_259795835.1, 267 aa), K3J57_RS15410 (WP_259797962.1, 279 aa)
  (1S,2R)-1-C-(indol-3-yl)glycerol 3-phosphate + L-serine = D-glyceraldehyde 3-phosphate + L-tryptophan + H2O
- TrpB, Tryptophan synthase beta chain (COG0133; EC 4.2.1.20): K3J57_RS10915 (WP_259795848.1, 415 aa), K3J57_RS14415 (WP_259792732.1, 401 aa)
  (1S,2R)-1-C-(indol-3-yl)glycerol 3-phosphate + L-serine = D-glyceraldehyde 3-phosphate + L-tryptophan + H2O
Not found in this genome: AroGA (COG2876), AroG1 (COG0722), AroD (COG0710), AroK2 (COG1685), AroH (COG4401), TrpB2 (COG1350)

Pathway or system: Aromatic amino acid biosynthesis.
